IMP biosynthesis via de novo pathway in candidate division MSBL1 archaeon SCGC-AAA259E19

Class: Purine metabolism. Proteins placed by automatic annotation (unreviewed entries).

Sub-pathway: 5-amino-1-(5-phospho-D-ribosyl)imidazole from N(2)-formyl-N(1)-(5-phospho-D-ribosyl)glycinamide
Step 1 of 2: phosphoribosylformylglycinamidine synthase (EC 6.3.5.3); glutaminase (EC 3.5.1.2). Genes: purQ (AKJ65_06685, A0A133UFY2)
  N(2)-formyl-N(1)-(5-phospho-beta-D-ribosyl)glycinamide + L-glutamine + ATP + H2O = 2-formamido-N(1)-(5-O-phospho-beta-D-ribosyl)acetamidine + L-glutamate + ADP + phosphate + H(+) [RHEA:17129]
  L-glutamine + H2O = L-glutamate + NH4(+) [RHEA:15889]

Not placed at a step:
Other members. Genes: AKJ65_06690 (A0A133UFT9)
